Reactions without an EC number in the metabolic network rhea_COXBU of Coxiella burnetii (strain RSA 493 / Nine Mile phase I)

- S-sulfanyl-L-cysteinyl-[cysteine desulfurase] + [ThiS sulfur-carrier protein]-C-terminal Gly-Gly-AMP + AH2 <=> L-cysteinyl-[cysteine desulfurase] + AMP + [ThiS sulfur-carrier protein]-C-terminal-Gly-aminoethanethioate + A [generic compartment 1]. Genes: thiI
- cytidine(32) in tRNA + S-sulfanyl-L-cysteinyl-[cysteine desulfurase] + AH2 + ATP <=> L-cysteinyl-[cysteine desulfurase] + 2-thiocytidine(32) in tRNA + diphosphate + AMP + A [generic compartment 1]. Genes: ttcA
- a tRNA with a 3' CCA end + 2 CTP + ATP <=> 3 diphosphate + a tRNA with a 3' CCACCA end [generic compartment 1]. Genes: CBU_1827
- [protein]-peptidylproline (omega=0) <=> [protein]-peptidylproline (omega=180) [generic compartment 1]. Genes: fkpA or tig
